Organism: Rubripirellula tenax. Proteins placed by automatic annotation (unreviewed entries).

Sub-pathway: (S)-malate from fumarate
Step 1 of 1: fumarate hydratase (EC 4.2.1.2). Genes: fumC (Poly51_45080, A0A5C6EKJ1)
  (S)-malate = fumarate + H2O [RHEA:12460]

Sub-pathway: oxaloacetate from (S)-malate (quinone route)
Step 1 of 1: malate dehydrogenase (quinone) (EC 1.1.5.4). Genes: mqo (Poly51_25670, A0A5C6FAR5)
  (S)-malate + a quinone = a quinol + oxaloacetate [RHEA:46012]

Sub-pathway: isocitrate from oxaloacetate
Step 1 of 2: citrate synthase (unknown stereospecificity) (EC 2.3.3.16); citrate (Si)-synthase (EC 2.3.3.1). Genes: gltA2 (Poly51_00690, A0A5C6FI12)
  oxaloacetate + acetyl-CoA + H2O = citrate + CoA + H(+) [RHEA:16845]
Step 2 of 2: aconitate hydratase (EC 4.2.1.3); 2-methylisocitrate dehydratase (EC 4.2.1.99). Genes: acn (Poly51_50070, A0A5C6EIX1)
  citrate = D-threo-isocitrate [RHEA:10336]
  (2S,3R)-3-hydroxybutane-1,2,3-tricarboxylate = 2-methyl-cis-aconitate + H2O [RHEA:17941]

Sub-pathway: succinate from succinyl-CoA (ligase route)
Step 1 of 1: succinate--CoA ligase (ADP-forming) (EC 6.2.1.5); succinate--CoA ligase (GDP-forming) (EC 6.2.1.4). Genes: sucD_1 (Poly51_33070, A0A5C6EZP1), sucC (Poly51_33080, A0A5C6F463)
  succinate + ATP + CoA = succinyl-CoA + ADP + phosphate [RHEA:17661]
  GTP + succinate + CoA = succinyl-CoA + GDP + phosphate [RHEA:22120]

Pathway: tricarboxylic acid cycle (carbohydrate metabolism) in Rubripirellula tenax.
